One subsystem of EMBL GEMs Thauera chlorobenzoica 3CB1, a genome-scale metabolic model of Thauera chlorobenzoica 3CB1: 8 reactions and 6 genes.
The model file names no subsystems; reactions are grouped by the subsystem or pathway that their identifiers have in BiGG, VMH, KEGG or MetaCyc, so a group may be only a fragment of its pathway.

1. Acyl Carrier Protein Synthase, EC 3.6.1.-
   Coenzyme A + H2O -> 2 H+ + Pantetheine 4'-phosphate + Adenosine 3',5'-bisphosphate  (cytosol)
   Genes: WP_083945312.1

2. Hydroxymethylpyrimidine kinase (CTP)
   4-Amino-5-hydroxymethyl-2-methylpyrimidine + CTP -> 4-Amino-2-methyl-5-phosphomethylpyrimidine + CDP + H+  (cytosol)
   Genes: WP_075147004.1

3. Hydroxymethylpyrimidine kinase (UTP)
   4-Amino-5-hydroxymethyl-2-methylpyrimidine + UTP -> 4-Amino-2-methyl-5-phosphomethylpyrimidine + H+ + UDP  (cytosol)
   Genes: WP_075147004.1

4. Hydroxymethylpyrimidine kinase (GTP)
   4-Amino-5-hydroxymethyl-2-methylpyrimidine + GTP -> 4-Amino-2-methyl-5-phosphomethylpyrimidine + GDP + H+  (cytosol)
   Genes: WP_075147004.1

5. 5,10-methylenetetrahydrofolate reductase (FADH2), EC 1.7.99.5
   Flavin adenine dinucleotide reduced + H+ + 5,10-Methylenetetrahydrofolate -> 5-Methyltetrahydrofolate + Flavin adenine dinucleotide oxidized  (cytosol)
   Genes: WP_083945236.1

6. Phosphopantothenate-cysteine ligase, EC 6.3.2.5
   D-4'-Phosphopantothenate + CTP + L-Cysteine -> N-((R)-4-Phosphopantothenoyl)-L-cysteine + CDP + H+ + Phosphate  (cytosol)
   Genes: WP_075149296.1

7. Oxygen Independent coproporphyrinogen-III oxidase
   2 S-Adenosyl-L-methionine + Coproporphyrinogen III + 2 Nicotinamide adenine dinucleotide phosphate - reduced + 2 Ferredoxin (oxidized form 4:2) -> 2 CO2 + 2 5'-Deoxyadenosine + 2 H+ + 2 L-Methionine + 2 Nicotinamide adenine dinucleotide phosphate + Protoporphyrinogen IX + 2 Ferredoxin (reduced form 4:2)  (cytosol)
   Genes: WP_075148649.1

8. 2C-methyl-D-erythritol 2,4 cyclodiphosphate dehydratase
   2-C-methyl-D-erythritol 2,4-cyclodiphosphate + H+ + Ferredoxin (reduced form 4:2) -> 1-hydroxy-2-methyl-2-(E)-butenyl 4-diphosphate + H2O + Ferredoxin (oxidized form 4:2)  (cytosol)
   Genes: WP_075147388.1

Genes: WP_083945312.1, WP_075148649.1, WP_075147004.1, WP_075147388.1, WP_083945236.1, WP_075149296.1

Subsystem: Vitamins and Cofactor Biosynthesis